EMBL GEMs Mycobacterium arosiense ATCC BAA 1401 DSM 45069: Fatty acid activation
Organism: Mycobacterium arosiense ATCC BAA 1401 DSM 45069
6 reactions and 10 genes.
The model file names no subsystems; reactions are grouped by the subsystem or pathway that their identifiers have in BiGG, VMH, KEGG or MetaCyc, so a group may be only a fragment of its pathway.

1. Fatty acid  CoA ligase  hexadecanoate, EC 6.2.1.3
   ATP + CoA + Hexadecanoate (n-C16:0) => AMP + Palmitoyl-CoA (n-C16:0CoA) + Diphosphate  (cytosol)
   Genes: WP_083062925.1 or WP_083064425.1 or WP_083064465.1 or WP_083064659.1 or WP_083065310.1 or WP_083065785.1 or WP_083065839.1 or WP_083066497.1 or WP_083066728.1

2. Fatty acid  CoA ligase  hexadecenoate
   ATP + CoA + Hexadecenoate (n-C16:1) => AMP + Hexadecenoyl-CoA (n-C16:1CoA) + Diphosphate  (cytosol)
   Genes: WP_083064425.1 or WP_083064659.1 or WP_083065310.1 or WP_083065785.1

3. Fatty acid  CoA ligase  octadecanoate, EC 6.2.1.3
   ATP + CoA + Octadecanoate (n-C18:0) => AMP + Diphosphate + Stearoyl-CoA (n-C18:0CoA)  (cytosol)
   Genes: WP_083065310.1

4. Fatty acid  CoA ligase  octadecenoate
   ATP + CoA + Octadecenoate (n-C18:1) => AMP + Octadecenoyl-CoA (n-C18:1CoA) + Diphosphate  (cytosol)
   Genes: WP_083062806.1 or WP_083064425.1 or WP_083064659.1 or WP_083065310.1 or WP_083065785.1

5. Fatty-acid--CoA ligase
   ATP + CoA + Arachidic acid => AMP + Diphosphate + Arachidyl coenzyme A  (cytosol)
   Genes: WP_083065310.1

6. Fatty-acid--CoA ligase (octanoate), EC 6.2.1.3
   ATP + CoA + Octanoate (n-C8:0) => AMP + Octanoyl-CoA (n-C8:0CoA) + Diphosphate  (cytosol)
   Genes: WP_083062925.1 or WP_083065310.1 or WP_083066497.1